One subsystem of EMBL GEMs Massilia putida 6NM 7T, a genome-scale metabolic model of Massilia putida 6NM 7T: 20 reactions and 17 genes.
The model file names no subsystems; reactions are grouped by the subsystem or pathway that their identifiers have in BiGG, VMH, KEGG or MetaCyc, so a group may be only a fragment of its pathway.

- Acetyl-CoA + L-Homoserine ⇌ CoA + O Acetyl L homoserine in the cytosol. Homoserine O trans acetylase (EC 2.3.1.31), encoded by WP_075791103.1 or WP_083685697.1 or (WP_075794535.1 and WP_075794536.1).
- Hydrogen sulfide + O Acetyl L homoserine → Acetate + H+ + L-Homocysteine in the cytosol. O acetylhomoserine  thiol  lyase (EC 2.5.1.49), encoded by WP_075791103.1 or WP_075795336.1 or WP_075796337.1.
- S-Adenosyl-L-homocysteine + H2O ⇌ Adenosine + L-Homocysteine in the cytosol. Adenosylhomocysteinase (EC 3.3.1.1), encoded by WP_075794150.1.
- L-Homocysteine + L-Serine → L-Cystathionine + H2O in the cytosol. Cystathionine beta synthase (EC 4.2.1.22), encoded by WP_075791429.1 or WP_075795337.1.
- L-Cystathionine + H2O → 2-Oxobutanoate + L-Cysteine + Ammonium in the cytosol. Cystathionine g lyase (EC 4.4.1.1), encoded by WP_075795336.1.
- L-Cysteine + O Acetyl L homoserine → Acetate + L-Cystathionine + H+ in the cytosol. Metb1 (EC 2.5.1.48), encoded by WP_075795336.1.
- L-Cystathionine + H2O → L-Homocysteine + Ammonium + Pyruvate in the cytosol. Cystathionine b-lyase (EC 4.4.1.8), encoded by WP_075791103.1 or WP_075796074.1.
- 5-Methyltetrahydrofolate + L-Homocysteine → H+ + L-Methionine + 5,6,7,8-Tetrahydrofolate in the cytosol. Methionine synthase (EC 2.1.1.13), encoded by WP_075794571.1 or WP_075796213.1.
- ATP + H2O + L-Methionine → S-Adenosyl-L-methionine + Phosphate + Diphosphate in the cytosol. Methionine adenosyltransferase (EC 2.5.1.6), encoded by WP_075794149.1.
- S-Adenosyl-L-methionine + Cytosine ⇌ S-Adenosyl-L-homocysteine + H+ + 5-Methylcytosine in the cytosol. Cytosine 5 methyltransferase (EC 2.1.1.37), no gene assigned.
- S-Adenosyl-L-homocysteine + H2O → Adenine + S-Ribosyl-L-homocysteine in the cytosol. S-adenosylhomocysteine nucleosidase (EC 3.2.2.9), encoded by WP_075793949.1.
- Hydrogen peroxide + L-Methionine → H2O + L-Methionine Sulfoxide in the cytosol. Methionine oxidation (spontaneous), spontaneous (no gene).
- L-Methionine Sulfoxide + Reduced thioredoxin → H2O + L-Methionine + Oxidized thioredoxin in the cytosol. L-methionine-S-oxide reductase (EC 1.8.4.14), encoded by WP_075793432.1 or (WP_036236119.1 and WP_075793432.1).
- Hydrogen peroxide + L-Methionine → H2O + L-methionine-R-sulfoxide in the cytosol. Methionine oxidation 2 (spontaneous), spontaneous (no gene).
- L-methionine-R-sulfoxide + Reduced thioredoxin → H2O + L-Methionine + Oxidized thioredoxin in the cytosol. L-methionine-R-sulfoxide reductase (EC 1.8.4.14), encoded by WP_075791205.1 or WP_075793432.1 or (WP_036236119.1 and WP_075791205.1).
- 5-Methyltetrahydrofolate + L-Homocysteine → L-Methionine + 5,6,7,8-Tetrahydrofolate in the cytosol. METS (EC 2.1.1.13), encoded by WP_075794571.1 or WP_075796213.1.
- L-Cysteine + O-Succinyl-L-homoserine → L-Cystathionine + H+ + Succinate in the cytosol. O-succinylhomoserine lyase (L-cysteine) (EC 2.5.1.48), encoded by WP_075795336.1.
- L-Homoserine + Succinyl-CoA → CoA + O-Succinyl-L-homoserine in the cytosol. Homoserine O-succinyltransferase (EC 2.3.1.46), no gene assigned.
- Hydrogen sulfide + O-Succinyl-L-homoserine → H+ + L-Homocysteine + Succinate in the cytosol. O-succinylhomoserine lyase (H2S) (EC 2.5.1.48), encoded by WP_075791103.1 or WP_075795336.1.
- H2O + O-Succinyl-L-homoserine → 2-Oxobutanoate + H+ + Ammonium + Succinate in the cytosol. O succinylhomoserine lyase  elimination   reversible (EC 4.2.99.9), encoded by WP_075795336.1.

Subsystem: Methionine Metabolism